Pathway: Acarbose and validamycin biosynthesis - Pseudomonas hamedanensis
KEGG pathway phv00525
Organism: Pseudomonas hamedanensis (Prokaryotes > Bacteria > other Gammaproteobacteria > Pseudomonas)
Derived from the reference map by orthology, which does not show that the pathway is active here.
Only part of this genome's gene assignments is listed here.
Class: Metabolism > Biosynthesis of other secondary metabolites

Reactions:
  D-Glucose 1-phosphate => dTDP-glucose. dTTP + D-Glucose 1-phosphate <=> Diphosphate + dTDP-glucose (R02328, EC 2.7.7.24). Catalysed by glucose-1-phosphate thymidylyltransferase: rfbA (HU739_020935).
  dTDP-glucose => dTDP-4-oxo-6-deoxy-D-glucose. dTDP-glucose <=> dTDP-4-oxo-6-deoxy-D-glucose + H2O (R06513, EC 4.2.1.46). Catalysed by dTDP-glucose 4,6-dehydratase: rfbB (HU739_020945).
